Ubiquinone biosynthesis in Nitratireductor indicus C115

Class: Cofactor biosynthesis. Proteins placed by automatic annotation (unreviewed entries).

Member: 4-hydroxybenzoate polyprenyltransferase (EC 2.5.1.39). Genes: ubiA (NA8A_15981, K2P1V3)
  all-trans-octaprenyl diphosphate + 4-hydroxybenzoate = 4-hydroxy-3-(all-trans-octaprenyl)benzoate + diphosphate [RHEA:27782]
Member: 2-methoxy-6-polyprenyl-1,4-benzoquinol methylase (EC 2.1.1.201); demethylmenaquinone methyltransferase (EC 2.1.1.163). Genes: ubiE (NA8A_00280, K2PSS9)
  a 2-methoxy-6-(all-trans-polyprenyl)benzene-1,4-diol + S-adenosyl-L-methionine = a 5-methoxy-2-methyl-3-(all-trans-polyprenyl)benzene-1,4-diol + S-adenosyl-L-homocysteine + H(+) [RHEA:28286]
  a 2-demethylmenaquinol + S-adenosyl-L-methionine = a menaquinol + S-adenosyl-L-homocysteine + H(+) [RHEA:42640]
Member: 3-demethylubiquinol 3-O-methyltransferase (EC 2.1.1.64); 2-polyprenyl-6-hydroxyphenol methylase (EC 2.1.1.222). Genes: ubiG (NA8A_21207, K2MYW9)
  a 3-demethylubiquinol + S-adenosyl-L-methionine = a ubiquinol + S-adenosyl-L-homocysteine + H(+) [RHEA:44380]
  a 3-(all-trans-polyprenyl)benzene-1,2-diol + S-adenosyl-L-methionine = a 2-methoxy-6-(all-trans-polyprenyl)phenol + S-adenosyl-L-homocysteine + H(+) [RHEA:31411]
Other members. Genes: NA8A_20452 (K2MZ47), NA8A_02860 (K2N8C1), NA8A_00275 (K2PAI7)
